Organism: Homo sapiens
Evidence: text mining, prediction, high-throughput screens or automatic expansion of pathway diagrams; not curated as such by hand

Text-mined or predicted regulation:
Transcription factors without a cited paper, each regulates transcription of [this gene product]: TAL1 [ENCODE]

Target: hsa-miR-194-5p
Identifier: MIMAT0000460